lipoate salvage I

Organism: Linum usitatissimum
Source: FlaxCyc enzyme list, placed on PMN pathways by enzyme name (computationally predicted pathway/genome database)

Reactions in order:
1. (R)-lipoate + ATP + H+ => [(R)-lipoyl]adenylate + diphosphate (EC 2.7.7.63; RXN-8654)
   enzyme: lipoate-ATP adenylate transferase, encoded by LUS10003218.G
2. [(R)-lipoyl]adenylate + a [lipoyl-carrier protein]-L-lysine => a [lipoyl-carrier protein]-N6-[(R)-lipoyl]-L-lysine + AMP + 2 H+ (EC 2.7.7.63; RXN-8655)
   enzyme: lipoyl-adenylate--protein ligase, encoded by LUS10003218.G

Genes (1): LUS10003218.G

Identifier: PWY0-522
Pathway class: Lipoate Biosynthesis and Salvage
Evidence in the reference record: experimental

Summary (from the reference record of this pathway):
About lipoate

(R)-lipoate is a sulfur-containing cofactor found in many prokaryotic and eukaryotic organisms. It is utilized by several enzymes involved in oxidative metabolism, including the pyruvate dehydrogenase complex [PMID 814874, 6794598, 8444795], the 2-oxoglutarate decarboxylation to succinyl-CoA [PMID 814874, 6794598, 8444795], the 2-oxoisovalerate decarboxylation to isobutanoyl-CoA [PMID 2188967], and the glycine cleavage [PMID 1655709, 8444795].

Each of these enzyme complexes is composed of multiple copies of three enzymes: a substrate-specific decarboxylase-dehydrogenase (E1), a dihydrolipoamide acyltransferase (E2) specific for each type of complex, and a dihydrolipoamide dehydrogenase (E3), a flavoprotein that is a common component of these multienzyme complexes. E1 catalyzes both the decarboxylation of the α-keto acid and the subsequent reductive acylation of the lipoyl moiety, which is covalently bound to E2. E2 catalyzes the acyl transfer step, and E3 catalyzes the reoxidation of the dihydrolipoyl moiety with NAD as the ultimate electron acceptor [PMID 2188967]. The lipoate cofactor is bound to the E2 by an amide linkage between its carboxylate moiety and a specific lysine residue in the enzyme [PMID 8444795].

About This Pathway

In this pathway the enzyme lipoate-protein ligase A (LplA, LplB or LplJ, depending on strain) attaches pre-existing lipoate that has been imported from outside the cell to an E2 enzyme, thus catalyzing a salvage pathway [PMID 8002607]. The pathway has been shown to occur in archaea [PMID 19520844], bacteria [PMID 8206909, 8002607] and animals [PMID 10103005, 11382754].

It is generally believed that mammals primarily rely on salvaged (R)-lipoate. Even though the genes encoding LipA and LipB have been identified in mammalian genomes, and it has been shown that mammalian cells are capable of synthesizing (R)-lipoate in mitochondria [PMID 11389890], their significance is not fully understood. The ligation of salvaged (R)-lipoate in mammals is performed by a single enzyme, LplA (lipoate protein ligase A), which catalyzes both the activation of (R)-lipoate to a lipoyl-adenylate intermediate, and the ligation of the later to the E2 subunits, as described here [PMID 10103005, 11382754]. A similar enzyme has been characterized in bacteria [PMID 8206909, 8002607].

In most Archaea the enzyme that catalyzes these reactions is a heterodimer, composed of proteins encoded by lplA and lplB genes [PMID 19520844]. LplB is required for lipoyl-adenylate formation but is not required for transfer of the lipoyl moiety of lipoyl-adenylate to acceptor proteins [PMID 19520844].

For the de novo synthesis of lipoate from octanoate or octanoyl-[acp], see lipoate biosynthesis and incorporation I and lipoate biosynthesis and incorporation II.
